# Fatty acid degradation - Agarivorans sp. OAG1
KEGG pathway agar00071
Organism: Agarivorans sp. OAG1 (Prokaryotes > Bacteria > other Gammaproteobacteria > Agarivorans)
Genes are placed on KEGG's reference pathway by orthology. The organism may not use every step.
Class: Metabolism > Lipid metabolism

beta-Oxidation (module M00087, complete in this genome):
Step 1: Palmitoyl-CoA => trans-Hexadec-2-enoyl-CoA. Palmitoyl-CoA + FAD <=> trans-Hexadec-2-enoyl-CoA + FADH2 (R01279, EC 1.3.99.-). Catalysed by acyl-CoA dehydrogenase: OAG1_19120, fadE (OAG1_29800).
Step 2: trans-Hexadec-2-enoyl-CoA <=> (S)-3-Hydroxyhexadecanoyl-CoA. (S)-3-Hydroxyhexadecanoyl-CoA <=> trans-Hexadec-2-enoyl-CoA + H2O (R04738, EC 4.2.1.17). Catalysed by 3-hydroxyacyl-CoA dehydrogenase / enoyl-CoA hydratase / 3-hydroxybutyryl-CoA epimerase: fadJ (OAG1_16570); 3-hydroxyacyl-CoA dehydrogenase / enoyl-CoA hydratase / 3-hydroxybutyryl-CoA epimerase / enoyl-CoA isomerase: fadB (OAG1_00190).
Step 3: (S)-3-Hydroxyhexadecanoyl-CoA <=> 3-Oxopalmitoyl-CoA. (S)-3-Hydroxyhexadecanoyl-CoA + NAD+ <=> 3-Oxopalmitoyl-CoA + NADH + H+ (R04737, EC 1.1.1.35). Catalysed by 3-hydroxyacyl-CoA dehydrogenase / enoyl-CoA hydratase / 3-hydroxybutyryl-CoA epimerase: fadJ; 3-hydroxyacyl-CoA dehydrogenase / enoyl-CoA hydratase / 3-hydroxybutyryl-CoA epimerase / enoyl-CoA isomerase: fadB.
Step 4: 3-Oxopalmitoyl-CoA <=> Tetradecanoyl-CoA + Acetyl-CoA. Tetradecanoyl-CoA + Acetyl-CoA <=> CoA + 3-Oxopalmitoyl-CoA (R03991, EC 2.3.1.16). Catalysed by acetyl-CoA acyltransferase: fadA (OAG1_00180), fadI (OAG1_16560).
Step 5: Tetradecanoyl-CoA => trans-Tetradec-2-enoyl-CoA. Tetradecanoyl-CoA + FAD <=> trans-Tetradec-2-enoyl-CoA + FADH2 (R03990, EC 1.3.99.-). Catalysed by acyl-CoA dehydrogenase: OAG1_19120, fadE.
Step 6: trans-Tetradec-2-enoyl-CoA <=> (S)-3-Hydroxytetradecanoyl-CoA. (S)-3-Hydroxytetradecanoyl-CoA <=> trans-Tetradec-2-enoyl-CoA + H2O (R04740, EC 4.2.1.17). Catalysed by 3-hydroxyacyl-CoA dehydrogenase / enoyl-CoA hydratase / 3-hydroxybutyryl-CoA epimerase: fadJ; 3-hydroxyacyl-CoA dehydrogenase / enoyl-CoA hydratase / 3-hydroxybutyryl-CoA epimerase / enoyl-CoA isomerase: fadB.
Step 7: (S)-3-Hydroxytetradecanoyl-CoA <=> 3-Oxotetradecanoyl-CoA. (S)-3-Hydroxytetradecanoyl-CoA + NAD+ <=> 3-Oxotetradecanoyl-CoA + NADH (R04739, EC 1.1.1.35). Catalysed by 3-hydroxyacyl-CoA dehydrogenase / enoyl-CoA hydratase / 3-hydroxybutyryl-CoA epimerase: fadJ; 3-hydroxyacyl-CoA dehydrogenase / enoyl-CoA hydratase / 3-hydroxybutyryl-CoA epimerase / enoyl-CoA isomerase: fadB.
Step 8: 3-Oxotetradecanoyl-CoA <=> Lauroyl-CoA + Acetyl-CoA. Lauroyl-CoA + Acetyl-CoA <=> CoA + 3-Oxotetradecanoyl-CoA (R03858, EC 2.3.1.16). Catalysed by acetyl-CoA acyltransferase: fadA, fadI.
Step 9: Lauroyl-CoA => 2-trans-Dodecenoyl-CoA. Lauroyl-CoA + FAD <=> 2-trans-Dodecenoyl-CoA + FADH2 (R03857, EC 1.3.99.-). Catalysed by acyl-CoA dehydrogenase: OAG1_19120, fadE.
Step 10: 2-trans-Dodecenoyl-CoA <=> (S)-3-Hydroxydodecanoyl-CoA. (S)-3-Hydroxydodecanoyl-CoA <=> 2-trans-Dodecenoyl-CoA + H2O (R04170, EC 4.2.1.17). Catalysed by 3-hydroxyacyl-CoA dehydrogenase / enoyl-CoA hydratase / 3-hydroxybutyryl-CoA epimerase: fadJ; 3-hydroxyacyl-CoA dehydrogenase / enoyl-CoA hydratase / 3-hydroxybutyryl-CoA epimerase / enoyl-CoA isomerase: fadB.
Step 11: (S)-3-Hydroxydodecanoyl-CoA <=> 3-Oxododecanoyl-CoA. (S)-3-Hydroxydodecanoyl-CoA + NAD+ <=> 3-Oxododecanoyl-CoA + NADH + H+ (R04741, EC 1.1.1.35). Catalysed by 3-hydroxyacyl-CoA dehydrogenase / enoyl-CoA hydratase / 3-hydroxybutyryl-CoA epimerase: fadJ; 3-hydroxyacyl-CoA dehydrogenase / enoyl-CoA hydratase / 3-hydroxybutyryl-CoA epimerase / enoyl-CoA isomerase: fadB.
Step 12: 3-Oxododecanoyl-CoA <=> Decanoyl-CoA + Acetyl-CoA. Decanoyl-CoA + Acetyl-CoA <=> CoA + 3-Oxododecanoyl-CoA (R04742, EC 2.3.1.16). Catalysed by acetyl-CoA acyltransferase: fadA, fadI.
Step 13: Decanoyl-CoA => trans-Dec-2-enoyl-CoA. Decanoyl-CoA + FAD <=> trans-Dec-2-enoyl-CoA + FADH2 (R04754, EC 1.3.99.-). Catalysed by acyl-CoA dehydrogenase: OAG1_19120, fadE.
Step 14: trans-Dec-2-enoyl-CoA <=> (S)-Hydroxydecanoyl-CoA. (S)-Hydroxydecanoyl-CoA <=> trans-Dec-2-enoyl-CoA + H2O (R04744, EC 4.2.1.17). Catalysed by 3-hydroxyacyl-CoA dehydrogenase / enoyl-CoA hydratase / 3-hydroxybutyryl-CoA epimerase: fadJ; 3-hydroxyacyl-CoA dehydrogenase / enoyl-CoA hydratase / 3-hydroxybutyryl-CoA epimerase / enoyl-CoA isomerase: fadB.
Step 15: (S)-Hydroxydecanoyl-CoA <=> 3-Oxodecanoyl-CoA. Reaction R04743. No gene is listed for this step.
Step 16: 3-Oxodecanoyl-CoA <=> Octanoyl-CoA + Acetyl-CoA. Octanoyl-CoA + Acetyl-CoA <=> CoA + 3-Oxodecanoyl-CoA (R03778, EC 2.3.1.16). Catalysed by acetyl-CoA acyltransferase: fadA, fadI.
Step 17: Octanoyl-CoA => trans-Oct-2-enoyl-CoA. Octanoyl-CoA + FAD <=> trans-Oct-2-enoyl-CoA + FADH2 (R03777, EC 1.3.99.-). Catalysed by acyl-CoA dehydrogenase: OAG1_19120, fadE.
Step 18: trans-Oct-2-enoyl-CoA <=> (S)-3-Hydroxyoctanoyl-CoA. (S)-3-Hydroxyoctanoyl-CoA <=> trans-Oct-2-enoyl-CoA + H2O (R04746, EC 4.2.1.17). Catalysed by 3-hydroxyacyl-CoA dehydrogenase / enoyl-CoA hydratase / 3-hydroxybutyryl-CoA epimerase: fadJ; 3-hydroxyacyl-CoA dehydrogenase / enoyl-CoA hydratase / 3-hydroxybutyryl-CoA epimerase / enoyl-CoA isomerase: fadB.
Step 19: (S)-3-Hydroxyoctanoyl-CoA <=> 3-Oxooctanoyl-CoA. (S)-3-Hydroxyoctanoyl-CoA + NAD+ <=> 3-Oxooctanoyl-CoA + NADH + H+ (R04745, EC 1.1.1.35). Catalysed by 3-hydroxyacyl-CoA dehydrogenase / enoyl-CoA hydratase / 3-hydroxybutyryl-CoA epimerase: fadJ; 3-hydroxyacyl-CoA dehydrogenase / enoyl-CoA hydratase / 3-hydroxybutyryl-CoA epimerase / enoyl-CoA isomerase: fadB.
Step 20: 3-Oxooctanoyl-CoA <=> Hexanoyl-CoA + Acetyl-CoA. Hexanoyl-CoA + Acetyl-CoA <=> CoA + 3-Oxooctanoyl-CoA (R04747, EC 2.3.1.16). Catalysed by acetyl-CoA acyltransferase: fadA, fadI.
Step 21: Hexanoyl-CoA => trans-Hex-2-enoyl-CoA. Hexanoyl-CoA + FAD <=> trans-Hex-2-enoyl-CoA + FADH2 (R04751, EC 1.3.99.-). Catalysed by acyl-CoA dehydrogenase: OAG1_19120, fadE.
Step 22: trans-Hex-2-enoyl-CoA <=> (S)-Hydroxyhexanoyl-CoA. (S)-Hydroxyhexanoyl-CoA <=> trans-Hex-2-enoyl-CoA + H2O (R04749, EC 4.2.1.17). Catalysed by 3-hydroxyacyl-CoA dehydrogenase / enoyl-CoA hydratase / 3-hydroxybutyryl-CoA epimerase: fadJ; 3-hydroxyacyl-CoA dehydrogenase / enoyl-CoA hydratase / 3-hydroxybutyryl-CoA epimerase / enoyl-CoA isomerase: fadB.
Step 23: (S)-Hydroxyhexanoyl-CoA <=> 3-Oxohexanoyl-CoA. (S)-Hydroxyhexanoyl-CoA + NAD+ <=> 3-Oxohexanoyl-CoA + NADH + H+ (R04748, EC 1.1.1.35). Catalysed by 3-hydroxyacyl-CoA dehydrogenase / enoyl-CoA hydratase / 3-hydroxybutyryl-CoA epimerase: fadJ; 3-hydroxyacyl-CoA dehydrogenase / enoyl-CoA hydratase / 3-hydroxybutyryl-CoA epimerase / enoyl-CoA isomerase: fadB.
Step 24: 3-Oxohexanoyl-CoA <=> Butanoyl-CoA + Acetyl-CoA. Acetyl-CoA + Butanoyl-CoA <=> CoA + 3-Oxohexanoyl-CoA (R01177, EC 2.3.1.16). Catalysed by acetyl-CoA acyltransferase: fadA, fadI.
Step 25: Butanoyl-CoA => Crotonoyl-CoA. Butanoyl-CoA + FAD <=> FADH2 + Crotonoyl-CoA (R01175, EC 1.3.99.-). Catalysed by acyl-CoA dehydrogenase: OAG1_19120, fadE.
Step 26: Crotonoyl-CoA <=> (S)-3-Hydroxybutanoyl-CoA. (S)-3-Hydroxybutanoyl-CoA <=> Crotonoyl-CoA + H2O (R03026, EC 4.2.1.17). Catalysed by 3-hydroxyacyl-CoA dehydrogenase / enoyl-CoA hydratase / 3-hydroxybutyryl-CoA epimerase: fadJ; 3-hydroxyacyl-CoA dehydrogenase / enoyl-CoA hydratase / 3-hydroxybutyryl-CoA epimerase / enoyl-CoA isomerase: fadB.
Step 27: (S)-3-Hydroxybutanoyl-CoA <=> Acetoacetyl-CoA. (S)-3-Hydroxybutanoyl-CoA + NAD+ <=> Acetoacetyl-CoA + NADH + H+ (R01975, EC 1.1.1.35). Catalysed by 3-hydroxyacyl-CoA dehydrogenase / enoyl-CoA hydratase / 3-hydroxybutyryl-CoA epimerase: fadJ; 3-hydroxyacyl-CoA dehydrogenase / enoyl-CoA hydratase / 3-hydroxybutyryl-CoA epimerase / enoyl-CoA isomerase: fadB.
Step 28: Acetoacetyl-CoA <=> Acetyl-CoA. 2 Acetyl-CoA <=> CoA + Acetoacetyl-CoA (R00238, EC 2.3.1.16). Catalysed by acetyl-CoA acyltransferase: fadA, fadI.

Further reactions:
Hexadecanoic acid <=> Palmitoyl-CoA. ATP + Hexadecanoic acid + CoA <=> AMP + Palmitoyl-CoA + Diphosphate (R01280, EC 6.2.1.3). Catalysed by long-chain-fatty-acid---CoA ligase: OAG1_15780, fadD_1 (OAG1_23710), fadD_2 (OAG1_32800).
(S)-3-Hydroxybutanoyl-CoA <=> (R)-3-Hydroxybutanoyl-CoA (R03276, EC 5.1.2.3). Catalysed by 3-hydroxyacyl-CoA dehydrogenase / enoyl-CoA hydratase / 3-hydroxybutyryl-CoA epimerase: fadJ; 3-hydroxyacyl-CoA dehydrogenase / enoyl-CoA hydratase / 3-hydroxybutyryl-CoA epimerase / enoyl-CoA isomerase: fadB.
cis,cis-3,6-Dodecadienoyl-CoA <=> trans,cis-Lauro-2,6-dienoyl-CoA (R04756, EC 5.3.3.8). Catalysed by 3-hydroxyacyl-CoA dehydrogenase / enoyl-CoA hydratase / 3-hydroxybutyryl-CoA epimerase / enoyl-CoA isomerase: fadB.
Primary alcohol <=> Aldehyde. Primary alcohol + NAD+ <=> Aldehyde + NADH + H+ (R00623, EC 1.1.1.1). Catalysed by S-(hydroxymethyl)glutathione dehydrogenase / alcohol dehydrogenase: frmA (OAG1_25960); acetaldehyde dehydrogenase / alcohol dehydrogenase: OAG1_28700; alcohol dehydrogenase: OAG1_27990.

Modules complete in this genome:
beta-Oxidation, acyl-CoA synthesis (M00086)
beta-Oxidation (M00087)
